L-lysine biosynthesis via AAA pathway in Zygosaccharomyces mellis

Class: Amino-acid biosynthesis. Proteins placed by automatic annotation (unreviewed entries).

Sub-pathway: L-alpha-aminoadipate from 2-oxoglutarate
Step 1 of 5: homocitrate synthase (EC 2.3.3.14). Genes: LYS21_2 (ZYGM_004353, A0A4C2E9U9), LYS21_1 (ZYGM_001553, A0A4C2EGJ4)
  acetyl-CoA + 2-oxoglutarate + H2O = (2R)-homocitrate + CoA + H(+) [RHEA:12929]
Step 3 of 5: homoaconitate hydratase (EC 4.2.1.36). Genes: LYS4 (ZYGM_004233, A0A4C2E6D1)
  (2R,3S)-homoisocitrate = cis-homoaconitate + H2O [RHEA:15485]

Sub-pathway: L-lysine from L-alpha-aminoadipate (fungal route)
Step 1 of 3: L-2-aminoadipate reductase (EC 1.2.1.95); L-aminoadipate-semialdehyde dehydrogenase (EC 1.2.1.31). Genes: LYS2 (ZYGM_002740, A0A4C2E4Y5)
  (S)-2-amino-6-oxohexanoate + AMP + diphosphate + NADP(+) = L-2-aminoadipate + NADPH + ATP + H(+) [RHEA:46936]
  (S)-2-amino-6-oxohexanoate + NADP(+) + H2O = L-2-aminoadipate + NADPH + 2 H(+) [RHEA:12304]
  (S)-2-amino-6-oxohexanoate + NAD(+) + H2O = L-2-aminoadipate + NADH + 2 H(+) [RHEA:12308]
Step 3 of 3: saccharopine dehydrogenase (NAD(+), L-lysine-forming) (EC 1.5.1.7). Genes: LYS1 (ZYGM_000372, A0A4C2E7F8)
  L-saccharopine + NAD(+) + H2O = L-lysine + 2-oxoglutarate + NADH + H(+) [RHEA:12440]
